FAD biosynthesis in Nocardiopsis algeriensis

Class: Cofactor biosynthesis. Proteins placed by automatic annotation (unreviewed entries).

Sub-pathway: FAD from FMN
Step 1 of 1: FAD synthase (EC 2.7.7.2); riboflavin kinase (EC 2.7.1.26). Genes: FHS13_000556 (A0A841IKV5)
  FMN + ATP + H(+) = FAD + diphosphate [RHEA:17237]
  riboflavin + ATP = FMN + ADP + H(+) [RHEA:14357]
